Peptidoglycan biosynthesis in Lentibacillus cibarius

Class: Cell wall biogenesis. Proteins placed by automatic annotation (unreviewed entries).

Member: D-alanine--D-alanine ligase (EC 6.3.2.4). Genes: ddlA (FH966_05950, A0A549YHG2)
  2 D-alanine + ATP = D-alanyl-D-alanine + ADP + phosphate + H(+) [RHEA:11224]
Member: UDP-N-acetylmuramate dehydrogenase (EC 1.3.1.98). Genes: murB (FH966_06125, A0A549YHF0)
  UDP-N-acetyl-alpha-D-muramate + NADP(+) = UDP-N-acetyl-3-O-(1-carboxyvinyl)-alpha-D-glucosamine + NADPH + H(+) [RHEA:12248]
Member: glutamate racemase (EC 5.1.1.3). Genes: racE (FH966_14890, A0A549YLY2)
  L-glutamate = D-glutamate [RHEA:12813]
Member: UDP-N-acetylmuramoyl-L-alanine--D-glutamate ligase (EC 6.3.2.9). Genes: murD (FH966_11780, A0A549YKA1)
  UDP-N-acetyl-alpha-D-muramoyl-L-alanine + D-glutamate + ATP = UDP-N-acetyl-alpha-D-muramoyl-L-alanyl-D-glutamate + ADP + phosphate + H(+) [RHEA:16429]
Member: UDP-N-acetylglucosamine 1-carboxyvinyltransferase (EC 2.5.1.7). Genes: murA (FH966_02935, A0A549YFV5), murA (FH966_03150, A0A549YFX9)
  phosphoenolpyruvate + UDP-N-acetyl-alpha-D-glucosamine = UDP-N-acetyl-3-O-(1-carboxyvinyl)-alpha-D-glucosamine + phosphate [RHEA:18681]
Member: UDP-N-acetylmuramate--L-alanine ligase (EC 6.3.2.8). Genes: murC (FH966_15390, A0A549YM77)
  UDP-N-acetyl-alpha-D-muramate + L-alanine + ATP = UDP-N-acetyl-alpha-D-muramoyl-L-alanine + ADP + phosphate + H(+) [RHEA:23372]
Member: UDP-N-acetylmuramoyl-L-alanyl-D-glutamate--2,6-diaminopimelate ligase (EC 6.3.2.13). Genes: murE (FH966_11765, A0A549YKB5)
  UDP-N-acetyl-alpha-D-muramoyl-L-alanyl-D-glutamate + meso-2,6-diaminopimelate + ATP = UDP-N-acetyl-alpha-D-muramoyl-L-alanyl-gamma-D-glutamyl-meso-2,6-diaminopimelate + ADP + phosphate + H(+) [RHEA:23676]
Member: UDP-N-acetylmuramoyl-tripeptide--D-alanyl-D-alanine ligase (EC 6.3.2.10). Genes: murF (FH966_11770, A0A549YK98)
  D-alanyl-D-alanine + UDP-N-acetyl-alpha-D-muramoyl-L-alanyl-gamma-D-glutamyl-meso-2,6-diaminopimelate + ATP = UDP-N-acetyl-alpha-D-muramoyl-L-alanyl-gamma-D-glutamyl-meso-2,6-diaminopimeloyl-D-alanyl-D-alanine + ADP + phosphate + H(+) [RHEA:28374]
Member: phospho-N-acetylmuramoyl-pentapeptide-transferase (EC 2.7.8.13). Genes: mraY (FH966_11775, A0A549YK97)
  UDP-N-acetyl-alpha-D-muramoyl-L-alanyl-gamma-D-glutamyl-meso-2,6-diaminopimeloyl-D-alanyl-D-alanine + di-trans,octa-cis-undecaprenyl phosphate = di-trans,octa-cis-undecaprenyl diphospho-N-acetyl-alpha-D-muramoyl-L-alanyl-D-glutamyl-meso-2,6-diaminopimeloyl-D-alanyl-D-alanine + UMP [RHEA:28386]
Member: undecaprenyldiphospho-muramoylpentapeptide beta-N-acetylglucosaminyltransferase (EC 2.4.1.227). Genes: murG (FH966_09010, A0A549YIU9)
  di-trans,octa-cis-undecaprenyl diphospho-N-acetyl-alpha-D-muramoyl-L-alanyl-D-glutamyl-meso-2,6-diaminopimeloyl-D-alanyl-D-alanine + UDP-N-acetyl-alpha-D-glucosamine = di-trans,octa-cis-undecaprenyl diphospho-[N-acetyl-alpha-D-glucosaminyl-(1->4)]-N-acetyl-alpha-D-muramoyl-L-alanyl-D-glutamyl-meso-2,6-diaminopimeloyl-D-alanyl-D-alanine + UDP + H(+) [RHEA:31227]
Other members. Genes: FH966_00125 (A0A549YEH0), murJ (FH966_02740, A0A549YFP9), FH966_11755 (A0A549YK96), FH966_11760 (A0A549YKA3), FH966_13460 (A0A549YL72), FH966_13960 (A0A549YLF7), FH966_04635 (A0A549YMS9)
